A KEGG organism pathway
Organism: Luteimonas yindakuii (Prokaryotes > Bacteria > other Gammaproteobacteria > Luteimonas)
Derived from the reference map by orthology, which does not show that the pathway is active here.

Genes
- fliE (E5843_07730): flagellar hook-basal body complex protein FliE [K02408]
- fliF (E5843_07725): flagellar M-ring protein FliF [K02409]
- fliG (E5843_07720): flagellar motor switch protein FliG [K02410]
- E5843_07715: flagellar assembly protein FliH [K02411]
- E5843_07710: FliI/YscN family ATPase [K02412; EC 7.4.2.8]
- fliJ (E5843_07705): flagellar export protein FliJ [K02413]
- E5843_07700: flagellar hook-length control protein FliK [K02414]
- E5843_07675: flagellar basal body protein FliL [K02415]
- fliM (E5843_07670): flagellar motor switch protein FliM [K02416]
- fliN (E5843_07665): flagellar motor switch protein FliN [K02417]
- E5843_14095: flagellar biosynthetic protein FliO [K02418]
- fliO (E5843_07660): flagellar biosynthetic protein FliO [K02418]
- fliP (E5843_07655): flagellar type III secretion system pore protein FliP [K02419]
- E5843_07650: flagellar biosynthetic protein FliQ [K02420]
- fliR (E5843_07645): flagellar biosynthetic protein FliR [K02421]
- flhA (E5843_07635): flagellar biosynthesis protein FlhA [K02400]
- flhB (E5843_07640): flagellar biosynthesis protein FlhB [K02401]
- flgA (E5843_07835): flagellar basal body P-ring formation protein FlgA [K02386]
- flgB (E5843_07825): flagellar basal body rod protein FlgB [K02387]
- flgC (E5843_07820): flagellar basal body rod protein FlgC [K02388]
- flgD (E5843_07815): flagellar basal body rod modification protein [K02389]
- E5843_07810: flagellar hook protein FlgE [K02390]
- E5843_07805: flagellar basal body rod protein FlgF [K02391]
- flgG (E5843_07800): flagellar basal-body rod protein FlgG [K02392]
- flgH (E5843_07795): flagellar basal body L-ring protein FlgH [K02393]
- E5843_07790: flagellar basal body P-ring protein FlgI [K02394]
- flgJ (E5843_07785): flagellar assembly peptidoglycan hydrolase FlgJ [K02395]
- flgK (E5843_07780): flagellar hook-associated protein FlgK [K02396]
- flgL (E5843_07775): flagellar hook-associated protein FlgL [K02397]
- E5843_07770: flagellin [K02406]
- E5843_07765: flagellar hook protein FliD [K02407]
- fliS (E5843_07760): flagellar export chaperone FliS [K02422]
- E5843_07600: flagellar motor protein [K02556]
- motD (E5843_07595): flagellar motor protein MotD [K02557]
- flgM (E5843_07840): flagellar biosynthesis anti-sigma factor FlgM [K02398]
- rpoD (E5843_01810): RNA polymerase sigma factor RpoD [K03086]
- E5843_07735: sigma-54-dependent Fis family transcriptional regulator [K10941]
- E5843_04585: RNA polymerase factor sigma-54 [K03092]
- rpoN (E5843_07745): RNA polymerase factor sigma-54 [K03092]
- E5843_07620: RNA polymerase sigma factor FliA [K02405]

Name of this pathway: Flagellar assembly - Luteimonas yindakuii
KEGG pathway lus02040
Class: Cellular Processes > Cell motility
